A KEGG organism pathway
Organism: Curtobacterium sp. BH-2-1-1 (Prokaryotes > Bacteria > Actinomycetota > Curtobacterium)
Derived from the reference map by orthology, which does not show that the pathway is active here.

Reactions
1-Hydroxymethylnaphthalene => 1-Naphthaldehyde. 1-Hydroxymethylnaphthalene + NAD+ <=> 1-Naphthaldehyde + NADH + H+ (R06917, EC 1.1.1.1). Catalysed by alcohol dehydrogenase, propanol-preferring: BJK06_06690, BJK06_16815, BJK06_16905, BJK06_17715.
(2-Naphthyl)methanol => 2-Naphthaldehyde. (2-Naphthyl)methanol + NAD+ <=> 2-Naphthaldehyde + NADH + H+ (R06927, EC 1.1.1.1). Catalysed by alcohol dehydrogenase, propanol-preferring: BJK06_06690, BJK06_16815, BJK06_16905, BJK06_17715.

The pathway described above: Naphthalene degradation - Curtobacterium sp. BH-2-1-1
KEGG pathway cub00626
Class: Metabolism > Xenobiotics biodegradation and metabolism
